Organism: Cenchrus purpureus
Source: MapMan bin assignment (PLAZA 5.0)

Genes assigned to this bin (1):
- GWHGAORA062785

MapMan bin: Phytohormone action > salicylic acid > conjugation and degradation > salicylic acid 3-hydroxylase (DLO)
Identifier: 11.8.3.4
Parent bin: Phytohormone action > salicylic acid > conjugation and degradation
